IMP biosynthesis via de novo pathway in Bacillus yapensis

Class: Purine metabolism. Proteins placed by automatic annotation (unreviewed entries).

Sub-pathway: IMP from 5-formamido-1-(5-phospho-D-ribosyl)imidazole-4-carboxamide
Step 1 of 1: IMP cyclohydrolase (EC 3.5.4.10); phosphoribosylaminoimidazolecarboxamide formyltransferase (EC 2.1.2.3). Genes: purH (EKG37_22455, A0A3S0I6A6)
  IMP + H2O = 5-formamido-1-(5-phospho-D-ribosyl)imidazole-4-carboxamide [RHEA:18445]
  (6R)-10-formyltetrahydrofolate + 5-amino-1-(5-phospho-beta-D-ribosyl)imidazole-4-carboxamide = 5-formamido-1-(5-phospho-D-ribosyl)imidazole-4-carboxamide + (6S)-5,6,7,8-tetrahydrofolate [RHEA:22192]

Sub-pathway: N(1)-(5-phospho-D-ribosyl)glycinamide from 5-phospho-alpha-D-ribose 1-diphosphate
Step 1 of 2: amidophosphoribosyltransferase (EC 2.4.2.14). Genes: purF (EKG37_22470, A0A3S0K9N4)
  5-phospho-beta-D-ribosylamine + L-glutamate + diphosphate = 5-phospho-alpha-D-ribose 1-diphosphate + L-glutamine + H2O [RHEA:14905]
Step 2 of 2: phosphoribosylamine--glycine ligase (EC 6.3.4.13). Genes: purD (EKG37_22450, A0A3S0JNM5)
  5-phospho-beta-D-ribosylamine + glycine + ATP = N(1)-(5-phospho-beta-D-ribosyl)glycinamide + ADP + phosphate + H(+) [RHEA:17453]

Sub-pathway: N(2)-formyl-N(1)-(5-phospho-D-ribosyl)glycinamide from N(1)-(5-phospho-D-ribosyl)glycinamide (10-formyl THF route)
Step 1 of 1: phosphoribosylglycinamide formyltransferase 1 (EC 2.1.2.2). Genes: purN (EKG37_22460, A0A3S0KFU2)
  N(1)-(5-phospho-beta-D-ribosyl)glycinamide + (6R)-10-formyltetrahydrofolate = N(2)-formyl-N(1)-(5-phospho-beta-D-ribosyl)glycinamide + (6S)-5,6,7,8-tetrahydrofolate + H(+) [RHEA:15053]

Sub-pathway: 5-amino-1-(5-phospho-D-ribosyl)imidazole from N(2)-formyl-N(1)-(5-phospho-D-ribosyl)glycinamide
Step 1 of 2: phosphoribosylformylglycinamidine synthase (EC 6.3.5.3). Genes: purL (EKG37_22475, A0A431VRI2), purS (EKG37_22485, A0A431VRI9)
  N(2)-formyl-N(1)-(5-phospho-beta-D-ribosyl)glycinamide + L-glutamine + ATP + H2O = 2-formamido-N(1)-(5-O-phospho-beta-D-ribosyl)acetamidine + L-glutamate + ADP + phosphate + H(+) [RHEA:17129]
Step 1 of 2: phosphoribosylformylglycinamidine synthase (EC 6.3.5.3); glutaminase (EC 3.5.1.2). Genes: purQ (EKG37_22480, A0A431VRB2)
  N(2)-formyl-N(1)-(5-phospho-beta-D-ribosyl)glycinamide + L-glutamine + ATP + H2O = 2-formamido-N(1)-(5-O-phospho-beta-D-ribosyl)acetamidine + L-glutamate + ADP + phosphate + H(+) [RHEA:17129]
  L-glutamine + H2O = L-glutamate + NH4(+) [RHEA:15889]
Step 2 of 2: phosphoribosylformylglycinamidine cyclo-ligase (EC 6.3.3.1). Genes: purM (EKG37_22465, A0A3S0I2B1)
  2-formamido-N(1)-(5-O-phospho-beta-D-ribosyl)acetamidine + ATP = 5-amino-1-(5-phospho-beta-D-ribosyl)imidazole + ADP + phosphate + H(+) [RHEA:23032]

Sub-pathway: 5-amino-1-(5-phospho-D-ribosyl)imidazole-4-carboxylate from 5-amino-1-(5-phospho-D-ribosyl)imidazole (N5-CAIR route)
Step 1 of 2: 5-(carboxyamino)imidazole ribonucleotide synthase (EC 6.3.4.18). Genes: purK (EKG37_22500, A0A431VRJ3)
  5-amino-1-(5-phospho-beta-D-ribosyl)imidazole + hydrogencarbonate + ATP = 5-carboxyamino-1-(5-phospho-D-ribosyl)imidazole + ADP + phosphate + 2 H(+) [RHEA:19317]
Step 2 of 2: 5-(carboxyamino)imidazole ribonucleotide mutase (EC 5.4.99.18). Genes: purE (EKG37_22505, A0A3S0IK21)
  5-carboxyamino-1-(5-phospho-D-ribosyl)imidazole + H(+) = 5-amino-1-(5-phospho-D-ribosyl)imidazole-4-carboxylate [RHEA:13193]

Sub-pathway: 5-amino-1-(5-phospho-D-ribosyl)imidazole-4-carboxamide from 5-amino-1-(5-phospho-D-ribosyl)imidazole-4-carboxylate
Step 1 of 2: phosphoribosylaminoimidazolesuccinocarboxamide synthase (EC 6.3.2.6). Genes: purC (EKG37_22490, A0A3S0K9N9)
  5-amino-1-(5-phospho-D-ribosyl)imidazole-4-carboxylate + L-aspartate + ATP = (2S)-2-[5-amino-1-(5-phospho-beta-D-ribosyl)imidazole-4-carboxamido]succinate + ADP + phosphate + 2 H(+) [RHEA:22628]
Step 2 of 2: adenylosuccinate lyase (EC 4.3.2.2). Genes: purB (EKG37_22495, A0A3S0RDM9)
  N(6)-(1,2-dicarboxyethyl)-AMP = fumarate + AMP [RHEA:16853]
  (2S)-2-[5-amino-1-(5-phospho-beta-D-ribosyl)imidazole-4-carboxamido]succinate = 5-amino-1-(5-phospho-beta-D-ribosyl)imidazole-4-carboxamide + fumarate [RHEA:23920]
